superpathway of L-isoleucine biosynthesis I

Organism: Cicer arietinum ICC4958
Source: Carietinum_icc4958Cyc enzyme list, placed on PMN pathways by enzyme name (computationally predicted pathway/genome database)

Identifier: PWY-3001
Pathway class: L-isoleucine Biosynthesis
Sub-pathways: L-isoleucine biosynthesis I (from threonine); L-threonine biosynthesis; L-homoserine biosynthesis; L-aspartate biosynthesis
Linked pathways: oxaloacetate -> TCA cycle I (prokaryotic)
Evidence in the reference record: computational

Summary (from the reference record of this pathway):
In AraCyc: This pathway has been computationally predicted to exist in Arabidopsis thaliana and has been filtered through a preliminary screen of human curation, during which it was assessed, based on various cues found in the literature (e.g.: chemical compounds found in Arabidopsis; mention of pathway/reactions), that the pathway might be relevant in Arabidopsis. Nevertheless, its existence in Arabidopsis requires to be experimentally ascertained. Further curation will ensue to confirm the first pass of validation.

Reactions in order:
[L-aspartate biosynthesis]
1. oxaloacetate + L-glutamate <=> L-aspartate + 2-oxoglutarate (EC 2.6.1.1; ASPAMINOTRANS-RXN)
   enzyme: aspartate transaminase, encoded by Ca_14636, Ca_26006, Ca_02964, Ca_17070, Ca_09723
[L-homoserine biosynthesis]
2. L-aspartate + ATP => L-aspartyl-4-phosphate + ADP (EC 2.7.2.4; ASPARTATEKIN-RXN)
   enzyme: aspartate kinase, encoded by Ca_13886, Ca_06731, Ca_25274, Ca_16283, Ca_28909
3. L-aspartyl-4-phosphate + NADPH + H+ <=> L-aspartate 4-semialdehyde + phosphate + NADP+ (EC 1.2.1.11; ASPARTATE-SEMIALDEHYDE-DEHYDROGENASE-RXN)
   enzyme: aspartate-semialdehyde dehydrogenase, encoded by Ca_15243
4. L-aspartate 4-semialdehyde + NAD(P)H + H+ => L-homoserine + NAD(P)+ (EC 1.1.1.3; HOMOSERDEHYDROG-RXN)
   enzyme: homoserine dehydrogenase, encoded by Ca_13886, Ca_14005, Ca_14260, Ca_16283, Ca_28909, Ca_17260
[L-threonine biosynthesis]
5. L-homoserine + ATP => H+ + O-phospho-L-homoserine + ADP (EC 2.7.1.39; HOMOSERKIN-RXN)
   enzyme: homoserine kinase, encoded by Ca_08741
6. O-phospho-L-homoserine + H2O => phosphate + L-threonine (EC 4.2.3.1; THRESYN-RXN)
   enzyme: threonine synthase, encoded by Ca_00297, Ca_28790
[L-isoleucine biosynthesis I (from threonine)]
7. L-threonine => (Z)-2-aminobutenoate + H2O (RXN-15122)
   enzyme: threonine deaminase, encoded by Ca_09546, Ca_11382, Ca_11758
8. (Z)-2-aminobutenoate => 2-iminobutanoate (RXN-15121; spontaneous)
9. 2-iminobutanoate + H2O => 2-oxobutanoate + ammonium (EC 3.5.99.10; RXN-15123; spontaneous)
   follows step 7
10. H+ + pyruvate + 2-oxobutanoate => (S)-2-aceto-2-hydroxybutanoate + CO2 (EC 2.2.1.6; ACETOOHBUTSYN-RXN)
   no enzyme is linked to this step in the database
   follows step 7
11. H+ + (S)-2-aceto-2-hydroxybutanoate + NADPH => (R)-2,3-dihydroxy-3-methylpentanoate + NADP+ (EC 1.1.1.86; ACETOOHBUTREDUCTOISOM-RXN)
   no enzyme is linked to this step in the database
12. (R)-2,3-dihydroxy-3-methylpentanoate => (3S)-3-methyl-2-oxopentanoate + H2O (EC 4.2.1.9; DIHYDROXYMETVALDEHYDRAT-RXN)
   no enzyme is linked to this step in the database
13. L-glutamate + (3S)-3-methyl-2-oxopentanoate => L-isoleucine + 2-oxoglutarate (EC 2.6.1.42; BRANCHED-CHAINAMINOTRANSFERILEU-RXN)
   no enzyme is linked to this step in the database

Genes (20): Ca_14636, Ca_26006, Ca_02964, Ca_17070, Ca_09723, Ca_13886, Ca_06731, Ca_25274, Ca_16283, Ca_28909, Ca_15243, Ca_14005, Ca_14260, Ca_17260, Ca_08741, Ca_00297, Ca_28790, Ca_09546, Ca_11382, Ca_11758
